DUMP biosynthesis in Legionella longbeachae NSW150

Class: Pyrimidine metabolism. Proteins placed by automatic annotation (unreviewed entries).

Sub-pathway: dUMP from dCTP (dUTP route)
Step 1 of 2: dCTP deaminase (EC 3.5.4.13). Genes: dcd (LLO_0072, D3HND4)
  dCTP + H2O + H(+) = dUTP + NH4(+) [RHEA:22680]
Step 2 of 2: dUTP diphosphatase (EC 3.6.1.23). Genes: dut (LLO_3062, D3HM26)
  dUTP + H2O = dUMP + diphosphate + H(+) [RHEA:10248]
